Glycerophospholipid metabolism in Rivibacter subsaxonicus

Class: Membrane lipid metabolism. Proteins placed by automatic annotation (unreviewed entries).

Member: glycerol-3-phosphate dehydrogenase [NAD(P)(+)] (EC 1.1.1.94); glycerol-3-phosphate dehydrogenase (NAD(+)) (EC 1.1.1.8). Genes: gpsA (EV670_0403, A0A4Q7VZZ1)
  sn-glycerol 3-phosphate + NAD(+) = dihydroxyacetone phosphate + NADH + H(+) [RHEA:11092]
  sn-glycerol 3-phosphate + NADP(+) = dihydroxyacetone phosphate + NADPH + H(+) [RHEA:11096]
